# Cell division > DNA replication > preinitiation > helicase auxiliary factor (CDT1)

Organism: Oryza sativa Japonica Group
Source: MapMan bin assignment (MapMan store resource 541)

Genes assigned to this bin (3):
- LOC4335111 (CDT1-like protein a, chloroplastic)
- LOC4348970 (CDT1-like protein b)
- LOC_Os01g08880

Identifier: 13.1.1.3
Parent bin: Cell division > DNA replication > preinitiation
